A pathway in Rattus norvegicus.

How the pathway is wired (the order is not curated; it follows the arrows of the diagram):
1. Kl leads to OMIM:617994 Tumoral calcinosis, hyperphosphatemic, familial, 3 (dashed line)
2. Kl is converted to KLOTHO deficiency
3. KLOTHO deficiency stimulates Fgf23 [nucleus]
4. Fgf23 [nucleus] leads to OMIM:617993 Tumoral calcinosis, hyperphosphatemic, familial, 2; OMIM:193100 Hypophosphatemic rickets, autosomal dominant (dashed line)
5. Fgf23 [nucleus] is converted to FGF23 signaling [osteoblast]
6. FGF23 signaling [osteoblast] inhibits Cyp27b1
7. FGF23 signaling [osteoblast] is converted to Cyp24a1
8. FGF23 signaling [osteoblast] is converted to Fgfr3 [osteoblast]
9. FGF23 signaling [osteoblast] is converted to Fgfr2 [osteoblast]
10. FGF23 signaling [osteoblast] inhibits Pth [thyroid gland] + Cyp24a1 [systemic circulation] (this step inhibits Slc34a3 [kidney]; this step inhibits Cyp27b1 [systemic circulation]; this step inhibits Slc34a1 [kidney])
11. Cyp27b1 leads to OMIM:264700 Vitamin D hydroxylation-deficient rickets, Type 1A (dashed line)
12. Cyp27b1 is converted to Locally produced calcitrol [osteoblast]
13. Locally produced calcitrol [osteoblast] inhibits Pyrophosphate [osteoblast]
14. Locally produced calcitrol [osteoblast] is converted to Cdkn1a [osteoblast]
15. Locally produced calcitrol [osteoblast] inhibits Ccnd1 [osteoblast]
16. Locally produced calcitrol [osteoblast] inhibits Spp1 [osteoblast]
17. Pyrophosphate [osteoblast] inhibits Phosphate liberated from pyrophosphate [osteoblast]
18. Pyrophosphate [osteoblast] inhibits Hydroxyapatite formation [osteoblast]
19. Phosphate liberated from pyrophosphate [osteoblast] inhibits Osteomalacia [osteoblast]
20. Hydroxyapatite formation [osteoblast] inhibits Osteomalacia [osteoblast]
21. Hydroxyapatite formation [osteoblast] inhibits Rickets [osteoblast]
22. Cdkn1a [osteoblast] inhibits Rickets [osteoblast]
23. Ccnd1 [osteoblast] is converted to Rickets [osteoblast]
24. Spp1 [osteoblast] is converted to pASARM [osteoblast]
25. pASARM [osteoblast] is converted to Hydroxyapatite formation [osteoblast]
26. Cyp24a1 inhibits Locally produced calcitrol [osteoblast]
27. Fgfr3 [osteoblast] leads to OMIM:146000 Hypochondroplasia; OMIM:610474 Camptodactyly, tall stature, and hearing loss syndrome; OMIM:187601 Thanatophoric dysplasia, type II; OMIM:616482 Achondroplasia, severe, with developmental delay and acanthosis nigricans; OMIM:602849 Muenke syndrome; OMIM:100800 Achondroplasia; OMIM:187600 Thanatophoric dysplasia, type I; OMIM:612247 Crouzon syndrome with acanthosis nigricans (dashed line)
28. Fgfr3 [osteoblast] inhibits Alpl [osteoblast]
29. Alpl [osteoblast] inhibits Pyrophosphate [osteoblast]
30. Alpl [osteoblast] leads to OMIM:146300 Hypophosphatasia, adult; OMIM:241500 Hypophosphatasia, infantile (dashed line)
31. Fgfr2 [osteoblast] inhibits Alpl [osteoblast]
32. Fgfr2 [osteoblast] leads to OMIM:123790 Beare-Stevenson cutis gyrata syndrome; OMIM:101200 Apert syndrome; OMIM:149730 Lacrimoauriculodentodigital syndrome; OMIM:101600 Pfeiffer syndrome; OMIM:614592 Bent bone dysplasia syndrome; OMIM:123500 Crouzon syndrome (dashed line)
33. Pth [thyroid gland] is converted to Calcitrol [systemic circulation]
34. Calcitrol [systemic circulation] is converted to Phosphate absorption [gastro-intestinal tract]
35. Phosphate absorption [gastro-intestinal tract] inhibits Hypophosphataemia [systemic circulation]
36. Hypophosphataemia [systemic circulation] inhibits Chondrocyte differentiation [systemic circulation]
37. Hypophosphataemia [systemic circulation] inhibits Hydroxyapatite [systemic circulation]
38. Chondrocyte differentiation [systemic circulation] inhibits Rickets [osteoblast]
39. Hydroxyapatite [systemic circulation] inhibits Rickets [osteoblast]
40. Hydroxyapatite [systemic circulation] inhibits Malacia [systemic circulation]
41. Phosphorous stimulates Ros1 [osteoblast]
42. Ros1 [osteoblast] stimulates Fgf23 [nucleus]
43. Iron deficiency stimulates Stabilization of nuclear HIF1A [osteoblast]
44. Stabilization of nuclear HIF1A [osteoblast] stimulates Fgf23 [nucleus]
45. Phex [osteoblast] leads to OMIM:307800 Hypophosphatemic rickets, X-linked dominant (dashed line)
46. Phex [osteoblast] is converted to Dmp1:Phex complex
47. Dmp1:Phex complex inhibits Fgf23 [nucleus]
48. Dmp1:Phex complex is converted to Proprotein convertases [osteoblast]
49. Proprotein convertases [osteoblast] catalyses FGF23 degradation [osteoblast]
50. Dmp1 [osteoblast] leads to OMIM:241520 Hypophosphatemic rickets, autosomal recessive, 1 (dashed line)
51. Dmp1 [osteoblast] is converted to Dmp1:Phex complex
52. Activated renin angiotensin system stimulates Fgf23 [nucleus]
53. Enpp1 [osteoblast] leads to OMIM:613312 Hypophosphatemic rickets, autosomal recessive, 2 (dashed line)
54. Enpp1 [osteoblast] inhibits Fgf23 [nucleus]
55. 25-Hydroxyvitamin D is converted to Calcitrol (catalysed by Cyp27b1)
56. Calcitrol stimulates Actin skeleton reorganization [osteoblast]
57. Calcitrol stimulates (Nfkb2, Nfkb1)
58. Actin skeleton reorganization [osteoblast] stimulates Fgf23 [nucleus]
59. (Nfkb2, Nfkb1) stimulates (Orai1, CYP11B2)
60. (Orai1, CYP11B2) stimulates Fgf23 [nucleus]
61. Fam20c [osteoblast] inhibits Fgf23 [nucleus]
62. Fam20c [osteoblast] is converted to Proprotein convertases [osteoblast]
63. Fam20c [osteoblast] leads to OMIM:259775 Raine syndrome [osteoblast] (dashed line)
64. Ca²⁺ stimulates Fgf23 [nucleus]
65. Galnt3 [osteoblast] inhibits FGF23 degradation [osteoblast]
66. Galnt3 [osteoblast] leads to OMIM:211900 Tumoral calcinosis, hyperphosphatemic, familial, 1 [osteoblast] (dashed line)
67. Cyp27b1 [systemic circulation] leads to OMIM:264700 Vitamin D hydroxylation-deficient rickets, Type 1A (dashed line)
68. Cyp27b1 [systemic circulation] is converted to Calcitrol [systemic circulation]
69. Cyp24a1 [systemic circulation] inhibits Calcitrol [systemic circulation]
70. Slc34a1 [kidney] inhibits Phosphate loss [systemic circulation]
71. Phosphate loss [systemic circulation] is converted to Hypophosphataemia [systemic circulation]
72. Slc34a3 [kidney] inhibits Phosphate loss [systemic circulation]
73. Slc34a3 [kidney] leads to OMIM:241530 Hypophosphatemic rickets with hypercalciuria, hereditary [systemic circulation] (dashed line)

Members (23): Fgfr3, Dmp1, Ros1, Orai1, Cyp11b2, Fam20c, Phex, Kl, Pth, Ccnd1, Galnt3, Nfkb2, Alpl, Fgf23, Spp1, Cyp27b1, Slc34a1, Nfkb1, Cdkn1a, Enpp1, Cyp24a1, Fgfr2, Slc34a3

Compounds: Ca²⁺ (CHEBI:29108), 25-Hydroxyvitamin D (CHEBI:86319), Phosphorous (CHEBI:30207), Pyrophosphate (CHEBI:29888)

Pathway name: FGF23 signaling in hypophosphatemic rickets and related disorders
Rattus norvegicus pathway, WikiPathways WP4790
This pathway was inferred from Homo sapiens pathway WP4790.gpml (WP4790_r140103) with a 96.0% conversion rate.
Classified as: altered fibroblast growth factor 23 signaling pathway; osteoblast; Crouzon syndrome; childhood hypophosphatasia; rickets; Pfeiffer syndrome; X-linked dominant hypophosphatemic rickets; adult hypophosphatasia; Muenke Syndrome; achondroplasia; hypochondroplasia

Hypophosphatemic rickets refers to a group of rare genetic disorders characterised by  clinical and radiographical features similar to rickets but caused by abnormalities in phosphate metabolism. The most common form, X-linked hypophosphatemic rickets (XLH), is caused by inactivating mutations in the PHEX gene, which encodes the phosphate-regulating neutral endopeptidase PHEX.  Patients with XLH have elevated levels of fibroblast growth factor 23 (FGF23), which is thought to mediate many of the clinical manifestations of the disease. Elevated FGF23 levels have also been observed in other hypophosphatemic disorders, yet the role of FGF23 in the pathophysiology of these disorders is incompletely understood. This pathway illustrates hypophosphatemic and autocrine/paracrine molecular pathways that have been proposed to link FGF23 to the bone abnormalities observed in XLH and related disorders. For further details, see Beck-Nielsen et al.

Diagram labels: Osteoblast; Gastro-intestinal tract; Thyroid gland; Systemic circulation; Kidney
References:
- Beck-Nielsen SS et al. (2019) FGF23 and its role in X-linked hypophosphatemia-related morbidity. Orphanet J Rare Dis. PMID 30808384